L-alanine degradation via transaminase pathway in Gorilla gorilla gorilla

Class: Amino-acid degradation. Proteins placed by automatic annotation (unreviewed entries).

Sub-pathway: pyruvate from L-alanine
Step 1 of 1: alanine transaminase (EC 2.6.1.2). Genes: GPT (G3REG2), GPT2 (G3RJK4)
  L-alanine + 2-oxoglutarate = pyruvate + L-glutamate [RHEA:19453]
